Glycolysis / Gluconeogenesis - Campylobacter insulaenigrae
KEGG pathway cis00010
Organism: Campylobacter insulaenigrae (Prokaryotes > Bacteria > Campylobacterota > Campylobacter)
Derived from the reference map by orthology, which does not show that the pathway is active here.
Class: Metabolism > Carbohydrate metabolism

[Gluconeogenesis, oxaloacetate => fructose-6P (module M00003, complete in this genome)]
Step 1: Oxaloacetate => Phosphoenolpyruvate. ATP + Oxaloacetate <=> ADP + Phosphoenolpyruvate + CO2 (R00341, EC 4.1.1.49). Catalysed by phosphoenolpyruvate carboxykinase (ATP): pckA (CINS_1158).
Step 2: Phosphoenolpyruvate <=> 2-Phospho-D-glycerate. 2-Phospho-D-glycerate <=> Phosphoenolpyruvate + H2O (R00658, EC 4.2.1.11). Catalysed by enolase 1/2/3: eno (CINS_0140).
Step 3: 2-Phospho-D-glycerate <=> 3-Phospho-D-glycerate (R01518, EC 5.4.2.12). Catalysed by 2,3-bisphosphoglycerate-independent phosphoglycerate mutase: pgm (CINS_0265).
Step 4: 3-Phospho-D-glycerate <=> 3-Phospho-D-glyceroyl phosphate. ATP + 3-Phospho-D-glycerate <=> ADP + 3-Phospho-D-glyceroyl phosphate (R01512, EC 2.7.2.3). Catalysed by phosphoglycerate kinase: pgk (CINS_0398).
Step 5: 3-Phospho-D-glyceroyl phosphate <=> D-Glyceraldehyde 3-phosphate. D-Glyceraldehyde 3-phosphate + Orthophosphate + NAD+ <=> 3-Phospho-D-glyceroyl phosphate + NADH + H+ (R01061, EC 1.2.1.12). Catalysed by glyceraldehyde 3-phosphate dehydrogenase (phosphorylating): gapA (CINS_0399).
Step 6: D-Glyceraldehyde 3-phosphate <=> Glycerone phosphate (R01015, EC 5.3.1.1). Catalysed by triosephosphate isomerase (TIM): tpiA (CINS_0397).
Step 7: Glycerone phosphate + D-Glyceraldehyde 3-phosphate <=> D-Fructose 1,6-bisphosphate. D-Fructose 1,6-bisphosphate <=> Glycerone phosphate + D-Glyceraldehyde 3-phosphate (R01068, EC 4.1.2.13). Catalysed by fructose-bisphosphate aldolase, class II: fbaA (CINS_0879).
Step 8: D-Fructose 1,6-bisphosphate => D-Fructose 6-phosphate. D-Fructose 1,6-bisphosphate + H2O <=> D-Fructose 6-phosphate + Orthophosphate (R00762, EC 3.1.3.11). Catalysed by fructose-1,6-bisphosphatase I: fbp (CINS_0701).

[Glycolysis (Embden-Meyerhof pathway), glucose => pyruvate (module M00001, partly present)]
Step 1: alpha-D-Glucose => alpha-D-Glucose 6-phosphate. Reaction R01786 or R02189 or R09085. No gene is listed for this step.
Step 2: alpha-D-Glucose 6-phosphate <=> D-Fructose 6-phosphate (R13199, EC 5.3.1.9). Catalysed by glucose-6-phosphate isomerase: pgi (CINS_0245).
Step 3: D-Fructose 6-phosphate => D-Fructose 1,6-bisphosphate. Reaction R00756 or R05805. No gene is listed for this step.
Step 4: D-Fructose 1,6-bisphosphate <=> Glycerone phosphate + D-Glyceraldehyde 3-phosphate. Reaction R01068 (fbaA), as in step 7 of module M00003.
Step 5: Glycerone phosphate <=> D-Glyceraldehyde 3-phosphate. Reaction R01015 (tpiA), as in step 6 of module M00003.
Step 6: D-Glyceraldehyde 3-phosphate <=> 3-Phospho-D-glyceroyl phosphate. Reaction R01061 (gapA), as in step 5 of module M00003.
Step 7: 3-Phospho-D-glyceroyl phosphate <=> 3-Phospho-D-glycerate. Reaction R01512 (pgk), as in step 4 of module M00003.
Step 8: 3-Phospho-D-glycerate <=> 2-Phospho-D-glycerate. Reaction R01518 (pgm), as in step 3 of module M00003.
Step 9: 2-Phospho-D-glycerate <=> Phosphoenolpyruvate. Reaction R00658 (eno), as in step 2 of module M00003.
Step 10: Phosphoenolpyruvate => Pyruvate. ATP + Pyruvate <=> ADP + Phosphoenolpyruvate (R00200, EC 2.7.1.40). Catalysed by pyruvate kinase: pykF (CINS_0545).

[Further reactions]
  Pyruvate <=> Acetyl-CoA. 2 Reduced ferredoxin + Acetyl-CoA + CO2 + 2 H+ <=> 2 Oxidized ferredoxin + Pyruvate + CoA (R01196, EC 1.2.7.1, 1.2.7.11). Catalysed by 2-oxoglutarate/2-oxoacid ferredoxin oxidoreductase subunit alpha: oorA (CINS_0796); 2-oxoglutarate/2-oxoacid ferredoxin oxidoreductase subunit beta: oorB (CINS_0795); pyruvate-ferredoxin/flavodoxin oxidoreductase: por (CINS_0371).
  alpha-D-Glucose 6-phosphate <=> beta-D-Glucose 6-phosphate (R02739, EC 5.3.1.9). Catalysed by glucose-6-phosphate isomerase: pgi.
  alpha-D-Glucose 6-phosphate <=> beta-D-Fructose 6-phosphate (R02740, EC 5.3.1.9). Catalysed by glucose-6-phosphate isomerase: pgi.
  Ethanol <=> Acetaldehyde. Ethanol + NADP+ <=> Acetaldehyde + NADPH + H+ (R00746, EC 1.1.1.2). Catalysed by alcohol dehydrogenase (NADP+): CINS_0334.
  D-Glucose 1-phosphate <=> alpha-D-Glucose 6-phosphate (R00959, EC 5.4.2.2). Catalysed by phosphomannomutase / phosphoglucomutase: CINS_0255.

[Modules complete in this genome]
  Glycolysis, core module involving three-carbon compounds (M00002)
  Gluconeogenesis, oxaloacetate => fructose-6P (M00003)
  Pyruvate oxidation, pyruvate => acetyl-CoA (M00307)
